MapMan bin: Amino acid metabolism > biosynthesis > glutamate family > histidine > bifunctional phosphoribosyl-ATP diphosphatase and phosphoribosyl-AMP cyclohydrolase
Species: Selaginella moellendorffii
Database: MapMan bin assignment (PLAZA 5.0)
Identifier: 4.1.1.2.3
Parent bin: Amino acid metabolism > biosynthesis > glutamate family > histidine

Genes assigned to this bin (3):
- SMO119G0194
- SMO119G0521
- SMO179G0001
